L-methionine biosynthesis via salvage pathway in Brochothrix thermosphacta

Class: Amino-acid biosynthesis. Proteins placed by automatic annotation (unreviewed entries).

Sub-pathway: S-methyl-5-thio-alpha-D-ribose 1-phosphate from S-methyl-5'-thioadenosine (hydrolase route)
Step 1 of 2: adenosylhomocysteine nucleosidase (EC 3.2.2.9); methylthioadenosine nucleosidase (EC 3.2.2.16). Genes: mtnN (CNY62_10045, A0A1D2L038)
  S-methyl-5'-thioadenosine + H2O = 5-(methylsulfanyl)-D-ribose + adenine [RHEA:13617]
  S-adenosyl-L-homocysteine + H2O = S-(5-deoxy-D-ribos-5-yl)-L-homocysteine + adenine [RHEA:17805]
  5'-deoxyadenosine + H2O = 5-deoxy-D-ribose + adenine [RHEA:29859]
